One subsystem of KBase model GCF_000017845.1, a genome-scale metabolic model of Crocosphaera subtropica ATCC 51142: 10 reactions and 38 genes.
The model file names no subsystems; reactions are grouped by the subsystem or pathway that their identifiers have in BiGG, VMH, KEGG or MetaCyc, so a group may be only a fragment of its pathway.

- H+ [extracellular space] + Nitrite [extracellular space] <=> H+ [cytosol] + Nitrite [cytosol]. nitrite transport in via proton symport, reversible, encoded by CCE_RS05785.
- H2O [cytosol] + ATP [cytosol] + Cd2+ [cytosol] => ADP [cytosol] + Phosphate [cytosol] + H+ [cytosol] + Cd2+ [extracellular space]. Cadmium-translocating P-type ATPase (EC 3.6.3.3, 3.6.3.46, 3.A.3.-.-), encoded by CCE_RS09080 and CCE_RS08035 and CCE_RS20630.
- H2O [cytosol] + ATP [cytosol] + Fe2+ [extracellular space] => ADP [cytosol] + Phosphate [cytosol] + H+ [cytosol] + Fe2+ [cytosol]. iron (II) transport via ABC system, encoded by CCE_RS22800 or (CCE_RS00165 and CCE_RS02755 and CCE_RS02760).
- H2O [cytosol] + ATP [cytosol] + Phosphate [extracellular space] <=> ADP [cytosol] + 2 Phosphate [cytosol] + H+ [cytosol]. phosphate-transporting ATPase (EC 3.6.3.27, 3.A.1.7.-, 7.3.2.1), encoded by CCE_RS08805 and CCE_RS24500 and CCE_RS05520 and CCE_RS18830 and CCE_RS04195 and CCE_RS04215 and CCE_RS05530 and CCE_RS24460 and CCE_RS04205 and CCE_RS05515 and CCE_RS04210 and CCE_RS24465 and CCE_RS18825 and CCE_RS04220 and CCE_RS04200 and CCE_RS05525.
- H2O [cytosol] + ATP [cytosol] + Zn2+ [extracellular space] => ADP [cytosol] + Phosphate [cytosol] + Zn2+ [cytosol] + H+ [cytosol]. zinc transport via ABC system (EC 3.A.1.15.-, 7.2.2.s), encoded by CCE_RS13985 and CCE_RS22870 and CCE_RS07015 and CCE_RS22880 and CCE_RS22875 and CCE_RS13980 and CCE_RS13975.
- H2O [cytosol] + ATP [cytosol] + K+ [extracellular space] => ADP [cytosol] + Phosphate [cytosol] + H+ [cytosol] + K+ [cytosol]. K(+)-importing ATPase (EC 3.6.3.10, 3.6.3.12, 7.2.2.d), encoded by CCE_RS18385 or CCE_RS18390 or CCE_RS18370.
- H2O [cytosol] + ATP [cytosol] + Sulfate [extracellular space] => ADP [cytosol] + Phosphate [cytosol] + Sulfate [cytosol] + H+ [cytosol]. sulfate-transporting ATPase (EC 3.6.3.25), encoded by CCE_RS18125 and CCE_RS18110 and CCE_RS18115 and CCE_RS18105.
- H2O [cytosol] + ATP [cytosol] + fe3 [extracellular space] => ADP [cytosol] + Phosphate [cytosol] + H+ [cytosol] + fe3 [cytosol]. ATP phosphohydrolase (ferric-ion-transporting) (EC 3.6.3.30, 7.2.2.e), no gene assigned.
- H2O [cytosol] + ATP [cytosol] + Hg2+ [cytosol] => ADP [cytosol] + Phosphate [cytosol] + H+ [cytosol] + Hg2+ [extracellular space]. Mercury (Hg+2) ABC transporter, encoded by CCE_RS09080 and CCE_RS08035 and CCE_RS20630.
- H2O [cytosol] + ATP [cytosol] + H2S2O3 [extracellular space] => ADP [cytosol] + Phosphate [cytosol] + H+ [cytosol] + H2S2O3 [cytosol]. thiosulfate transport via ABC system (EC 3.6.3.25, 7.3.2.d), encoded by CCE_RS18125 or CCE_RS18105.

Genes: CCE_RS05785, CCE_RS09080, CCE_RS08035, CCE_RS20630, CCE_RS22800, CCE_RS00165, CCE_RS02755, CCE_RS02760, CCE_RS08805, CCE_RS24500, CCE_RS05520, CCE_RS18830, CCE_RS04195, CCE_RS04215, CCE_RS05530, CCE_RS24460, CCE_RS04205, CCE_RS05515, CCE_RS04210, CCE_RS24465, CCE_RS18825, CCE_RS04220, CCE_RS04200, CCE_RS05525, CCE_RS13985, CCE_RS22870, CCE_RS07015, CCE_RS22880, CCE_RS22875, CCE_RS13980, CCE_RS13975, CCE_RS18385, CCE_RS18390, CCE_RS18370, CCE_RS18125, CCE_RS18110, CCE_RS18115, CCE_RS18105

Subsystem: Inorganic Ion Transport and Metabolism